Pathway: Folate biosynthesis - Kaistella sp. 97-N-M2
KEGG pathway kaq00790
Organism: Kaistella sp. 97-N-M2 (Prokaryotes > Bacteria > Bacteroidota > Kaistella)
Derived from the reference map by orthology, which does not show that the pathway is active here.
Only part of this genome's gene assignments is listed here.
Class: Metabolism > Metabolism of cofactors and vitamins

[Reactions]
* GTP => Formamidopyrimidine nucleoside triphosphate. GTP + H2O <=> Formamidopyrimidine nucleoside triphosphate (R00428, EC 3.5.4.16). Catalysed by GTP cyclohydrolase IA: folE (L0B70_07395).
* Formamidopyrimidine nucleoside triphosphate => 2,5-Diaminopyrimidine nucleoside triphosphate. Formamidopyrimidine nucleoside triphosphate + H2O <=> 2,5-Diaminopyrimidine nucleoside triphosphate + Formate (R05046, EC 3.5.4.16). Catalysed by GTP cyclohydrolase IA: folE.
* 2,5-Diaminopyrimidine nucleoside triphosphate <=> 2,5-Diamino-6-(5'-triphosphoryl-3',4'-trihydroxy-2'-oxopentyl)-amino-4-oxopyrimidine (R05048, EC 3.5.4.16). Catalysed by GTP cyclohydrolase IA: folE.
* 2,5-Diamino-6-(5'-triphosphoryl-3',4'-trihydroxy-2'-oxopentyl)-amino-4-oxopyrimidine => 7,8-Dihydroneopterin 3'-triphosphate. 7,8-Dihydroneopterin 3'-triphosphate + H2O <=> 2,5-Diamino-6-(5'-triphosphoryl-3',4'-trihydroxy-2'-oxopentyl)-amino-4-oxopyrimidine (R04639, EC 3.5.4.16). Catalysed by GTP cyclohydrolase IA: folE.
* 7,8-Dihydroneopterin => 6-(Hydroxymethyl)-7,8-dihydropterin. 7,8-Dihydroneopterin <=> Glycolaldehyde + 6-(Hydroxymethyl)-7,8-dihydropterin (R03504, EC 4.1.2.25). Catalysed by 7,8-dihydroneopterin aldolase/epimerase/oxygenase: folB (L0B70_07635).
* 6-(Hydroxymethyl)-7,8-dihydropterin => Dihydropteroate. 6-(Hydroxymethyl)-7,8-dihydropterin + 4-Aminobenzoate <=> Dihydropteroate + H2O (R03066, EC 2.5.1.15). Catalysed by dihydropteroate synthase: folP (L0B70_00165).
* 6-Hydroxymethyl-7,8-dihydropterin diphosphate => Dihydropteroate. 6-Hydroxymethyl-7,8-dihydropterin diphosphate + 4-Aminobenzoate <=> Diphosphate + Dihydropteroate (R03067, EC 2.5.1.15). Catalysed by dihydropteroate synthase: folP.
* Dihydropteroate => Dihydrofolate. ATP + Dihydropteroate + L-Glutamate <=> ADP + Orthophosphate + Dihydrofolate (R02237, EC 6.3.2.12, 6.3.2.17). Catalysed by dihydrofolate synthase / folylpolyglutamate synthase: L0B70_05995.
* GTP => 2,5-Diamino-6-(5-phospho-D-ribosylamino)pyrimidin-4(3H)-one. GTP + 4 H2O <=> Formate + 2,5-Diamino-6-(5-phospho-D-ribosylamino)pyrimidin-4(3H)-one + 2 Orthophosphate (R00425, EC 3.5.4.25). Catalysed by GTP cyclohydrolase II: ribA (L0B70_06895); 3,4-dihydroxy 2-butanone 4-phosphate synthase / GTP cyclohydrolase II: ribB (L0B70_07625).
* 7,8-Dihydroneopterin => 7,8-Dihydroxanthopterin. 7,8-Dihydroneopterin + Oxygen <=> 7,8-Dihydroxanthopterin + Formate + Glycolaldehyde (R11037, EC 1.13.11.81). Catalysed by 7,8-dihydroneopterin aldolase/epimerase/oxygenase: folB.
* 7,8-Dihydroneopterin <=> 7,8-Dihydromonapterin (R11073, EC 5.1.99.8). Catalysed by 7,8-dihydroneopterin aldolase/epimerase/oxygenase: folB.
* Tetrahydrofolate <=> THF-L-glutamate. ATP + Tetrahydrofolate + L-Glutamate <=> ADP + Orthophosphate + THF-L-glutamate (R00942, EC 6.3.2.17). Catalysed by dihydrofolate synthase / folylpolyglutamate synthase: L0B70_05995.
* THF-polyglutamate <=> THF-polyglutamate. ATP + THF-polyglutamate(n) + L-Glutamate <=> ADP + Orthophosphate + THF-polyglutamate(n+1) (R04241, EC 6.3.2.17). Catalysed by dihydrofolate synthase / folylpolyglutamate synthase: L0B70_05995.
